Propanoate metabolism in [Corallococcus] sp. CAG:1435 (metagenomic species pangenome msp_1186)
Subsystem of Gut microbiome atlas model msp_1186, a genome-scale metabolic model of [Corallococcus] sp. CAG:1435 (metagenomic species pangenome msp_1186). It holds 3 reactions.
The model file names no subsystems; reactions are grouped by the subsystem or pathway that their identifiers have in BiGG, VMH, KEGG or MetaCyc, so a group may be only a fragment of its pathway.

1. Acetyl-CoA:formate C-acetyltransferase, EC 2.3.1.54
   CoA + 2-Oxobutyrate → Formate + Propionyl-CoA  (cytosol)

2. acetyl-CoA:phosphate acetyltransferase, EC 2.3.1.8
   Phosphate + H+ + Propionyl-CoA ⇌ CoA + Propionyl phosphate  (cytosol)

3. ATP:acetate phosphotransferase, EC 2.7.2.1, 2.7.2.15
   ADP + Propionyl phosphate → ATP + H+ + Propionate  (cytosol)